# KEGG_E1A/CREB-BINDING_PROTEIN

Organism: Populus trichocarpa
Source: PlantGSEA

E1A/CREB-binding protein

Genes (2):
Potri.014G000500, Potri.007G003400
